MapMan bin: Cellular respiration > oxidative phosphorylation > NADH dehydrogenase complex > assembly > assembly factor (CIAF1)
Species: Amborella trichopoda
Database: MapMan bin assignment (PLAZA 5.0)
Identifier: 2.4.1.5.1
Parent bin: Cellular respiration > oxidative phosphorylation > NADH dehydrogenase complex > assembly

Genes assigned to this bin (2):
- ATR0580G246
- ATR0680G026
